Pathway: Cationic antimicrobial peptide (CAMP) resistance - Paraburkholderia megapolitana
KEGG pathway pmeg01503
Organism: Paraburkholderia megapolitana (Prokaryotes > Bacteria > Betaproteobacteria > Paraburkholderia)
Genes are placed on KEGG's reference pathway by orthology. The organism may not use every step.
Class: Human Diseases > Drug resistance: antimicrobial

Interactions and regulation (reference wiring, genes placed by orthology)
Key: -> activation, -| inhibition, => induced expression, =| repressed expression, --- binding, -+- dissociation, ..> indirect effect, -/- lost interaction, ... state change.
FNZ07_00970 [acrA] group (FNZ07_00970 [acrA], FNZ07_03420 [acrA], FNZ07_09155 [acrA], FNZ07_12680 [acrA], FNZ07_14115 [acrA], FNZ07_16770 [acrA], FNZ07_29890 [acrA]) --- FNZ07_00965 [acrB] group (FNZ07_00965 [acrB], FNZ07_03415 [acrB], FNZ07_09150 [acrB], FNZ07_12685 [acrB], FNZ07_14120 [acrB], FNZ07_16765 [acrB], FNZ07_29885 [acrB])
the complex of FNZ07_00970 [acrA] group + FNZ07_00965 [acrB] group --- FNZ07_03105 [tolC] group (FNZ07_03105 [tolC], FNZ07_11065 [tolC], FNZ07_21535 [tolC], FNZ07_23350 [tolC])
lpxA -> KDO2-lipid A

Genes
FNZ07_22115: 4-deoxy-4-formamido-L-arabinose-phosphoundecaprenol deformylase [K13014; EC 3.5.1.-]
FNZ07_05055: N-acetylmuramoyl-L-alanine amidase [K01448; EC 3.5.1.28]
FNZ07_29695: AMIN domain-containing protein [K01448; EC 3.5.1.28]
FNZ07_11945: Do family serine endopeptidase [K04771; EC 3.4.21.107]
FNZ07_27475: DegQ family serine endoprotease [K04771; EC 3.4.21.107]
FNZ07_29925: DegQ family serine endoprotease [K04771; EC 3.4.21.107]
FNZ07_14950: thiol:disulfide interchange protein DsbA/DsbL [K03673; EC 1.8.4.15]
FNZ07_25020: peptidyl-prolyl cis-trans isomerase [K03767; EC 5.2.1.8]
FNZ07_00970: efflux RND transporter periplasmic adaptor subunit [K03585]
FNZ07_03420: efflux RND transporter periplasmic adaptor subunit [K03585]
FNZ07_09155: efflux RND transporter periplasmic adaptor subunit [K03585]
FNZ07_12680: efflux RND transporter periplasmic adaptor subunit [K03585]
FNZ07_14115: efflux RND transporter periplasmic adaptor subunit [K03585]
FNZ07_16770: efflux RND transporter periplasmic adaptor subunit [K03585]
FNZ07_29890: efflux RND transporter periplasmic adaptor subunit [K03585]
FNZ07_00965: efflux RND transporter permease subunit [K18138]
FNZ07_03415: efflux RND transporter permease subunit [K18138]
FNZ07_09150: efflux RND transporter permease subunit [K18138]
FNZ07_12685: efflux RND transporter permease subunit [K18138]
FNZ07_14120: efflux RND transporter permease subunit [K18138]
FNZ07_16765: efflux RND transporter permease subunit [K18138]
FNZ07_29885: efflux RND transporter permease subunit [K18138]
FNZ07_03105: TolC family protein [K12340]
FNZ07_11065: TolC family protein [K12340]
FNZ07_21535: TolC family protein [K12340]
FNZ07_23350: TolC family protein [K12340]
lpxA (FNZ07_24665): acyl-ACP--UDP-N-acetylglucosamine O-acyltransferase [K00677; EC 2.3.1.129]
